Lipoprotein biosynthesis (diacylglyceryl transfer) in Moraxella bovoculi 237

Class: Protein modification. Proteins placed by automatic annotation (unreviewed entries).

Member: phosphatidylglycerol--prolipoprotein diacylglyceryl transferase (EC 2.5.1.145). Genes: lgt (MBO_06651, A0A066UL13)
  L-cysteinyl-[prolipoprotein] + a 1,2-diacyl-sn-glycero-3-phospho-(1'-sn-glycerol) = an S-1,2-diacyl-sn-glyceryl-L-cysteinyl-[prolipoprotein] + sn-glycerol 1-phosphate + H(+) [RHEA:56712]
